Lipoate biosynthesis in Telluria mixta ACM 1762

Genome GCF_029223865.1 (Betaproteobacteria); 3 of 3 orthologous groups present.

- LipA, Lipoate synthase (COG0320; EC 2.8.1.8): P0M04_RS09380 (WP_259451845.1, 331 aa), P0M04_RS29540 (WP_259450115.1, 337 aa)
  [[Fe-S] cluster scaffold protein carrying a second [4Fe-4S](2+) cluster] + N(6)-octanoyl-L-lysyl-[protein] + 2 oxidized [2Fe-2S]-[ferredoxin] + 2 S-adenosyl-L-methionine + 4 H(+) = [[Fe-S] cluster scaffold protein] + N(6)-[(R)-dihydrolipoyl]-L-lysyl-[protein] + 4 Fe(3+) + 2 hydrogen sulfide + 2 5'-deoxyadenosine + 2 L-methionine + 2 reduced [2Fe-2S]-[ferredoxin]
- LipB, Lipoate-protein ligase B (COG0321; EC 2.3.1.181): P0M04_RS09375 (WP_259451844.1, 231 aa)
  octanoyl-[ACP] + L-lysyl-[protein] = N(6)-octanoyl-L-lysyl-[protein] + holo-[ACP] + H(+)
- LplA, Lipoate-protein ligase A (COG0095; EC 6.3.1.20): P0M04_RS29555 (WP_259450118.1, 257 aa)
  L-lysyl-[lipoyl-carrier protein] + (R)-lipoate + ATP = N(6)-[(R)-lipoyl]-L-lysyl-[lipoyl-carrier protein] + AMP + diphosphate + H(+)
